# altered energy homeostasis pathway

Organism: Heterocephalus glaber
Source: Rat Genome Database Pathway Ontology annotations
Evidence codes: ISO sequence orthology

Those pathways of energy homeostasis that deviate from what their normal course should be. Obesity in particular has been associated with disturbances in the control of energy balance.

Genes annotated directly (5):
- Lep (leptin): ISO PMID:11102451; ISO PMID:15703762
- Lepr (leptin receptor): ISO PMID:11102451; ISO PMID:15703762
- Mc4r (melanocortin 4 receptor): ISO PMID:15189116
- Pcsk1 (proprotein convertase subtilisin/kexin type 1): ISO PMID:11874690
- Pomc (proopiomelanocortin): ISO PMID:11874690

Further genes annotated to more specific terms (7):
- Sdc1 (syndecan 1)
- Insr (insulin receptor)
- Fh (fumarate hydratase)
- Sdhd (succinate dehydrogenase complex subunit D)
- Agrp (agouti related neuropeptide)
- Ins (insulin)
- Sdhb (succinate dehydrogenase complex iron sulfur subunit B)

Identifier: PW:0000359
Parent terms: is a energy homeostasis pathway; is a altered homeostasis pathway
Child terms with annotated genes: altered leptin system pathway (3); altered melanocortin system pathway (5); altered insulin signaling pathway (2); altered citric acid cycle pathway (3)
